adenosine nucleotides degradation I

Organism: Zea mays Oh7B
Source: MaizeGDB_E2P2_Oh7B E2P2 pathway table (computationally predicted pathway/genome database)

Identifier: PWY-6596
Synonyms: purine nucleotide catabolism
Pathway class: Adenosine Nucleotide Degradation
Evidence in the reference record: computational

Summary (from the reference record of this pathway):
General Background The distinction between nucleoside degradation and salvage is not always straight forward. A general rule is that degradation pathways start with the nucleotide forms and convert them to simpler forms, eventually leading to complete mineralization, while salvage pathways start with either the nucleoside or the free base form, and convert those to the nucleotide forms. Nucleotide recycling is achieved by a combination of both types - a nucleotide is partially degraded via a degradation pathway, but the products are shuttled into a salvage pathway rather then towrds complete mineralization. About This Pathway In most plants, purine nucleotides are completely degraded to CO2 and ammonia via the ureides S-allantoin and allantoate. This degradation proceeds via the intermediates xanthine and urate. The initial step of AMP degradation is the conversion of AMP to IMP, which is converted to xanthine in two alternative routes, via xanthosine or hypoxanthine. The product of this pathway, urate, is converted to to S-allantoin as described in urate degradation to allantoin. The plant pathway is very similar to that found in mammals. However, mammals do not have the enzyme guanosine deaminase (EC 3.5.4.15) [PMID 14725335] (see purine nucleotides degradation II (aerobic)).

Reactions in order:
1. H+ + AMP + H2O => IMP + ammonium (EC 3.5.4.17, 3.5.4.6; AMP-DEAMINASE-RXN)
   no enzyme is linked to this step in the database
2. IMP + H2O + NAD+ <=> XMP + NADH + H+ (EC 1.1.1.205; IMP-DEHYDROG-RXN)
   enzyme: IMP dehydrogenase, encoded by Zm00038ab058960, Zm00038ab061330, Zm00038ab061350, Zm00038ab090650, Zm00038ab194270, Zm00038ab217300
3. XMP + H2O => xanthosine + phosphate (EC 3.1.3.5; XMPXAN-RXN)
   enzyme: 5'-nucleotidase, encoded by Zm00038ab060870, Zm00038ab158210, Zm00038ab222370, Zm00038ab309620, Zm00038ab320900, Zm00038ab341460, Zm00038ab369800
4. xanthosine + H2O => D-ribofuranose + xanthine (EC 3.2.2.1; RXN0-363)
   enzyme: purine nucleosidase, encoded by Zm00038ab098490
5. IMP + H2O => inosine + phosphate (EC 3.1.3.99, 3.1.3.5; RXN-7607)
   no enzyme is linked to this step in the database
   follows step 1
6. inosine + H2O => D-ribofuranose + hypoxanthine (EC 3.2.2.2; INOSINE-NUCLEOSIDASE-RXN)
   enzyme: inosine nucleosidase, encoded by Zm00038ab129950, Zm00038ab141440, Zm00038ab168440, Zm00038ab341620, Zm00038ab351170, Zm00038ab357850, Zm00038ab380550
7. hypoxanthine + NAD+ + H2O => xanthine + NADH + H+ (EC 1.17.1.4; RXN-7682)
   no enzyme is linked to this step in the database
8. xanthine + NAD+ + H2O <=> urate + NADH + H+ (EC 1.17.1.4; RXN0-901)
   enzyme: xanthine dehydrogenase, encoded by Zm00038ab021780, Zm00038ab362830, Zm00038ab426380
   follows step 4

Genes (24): Zm00038ab058960, Zm00038ab061330, Zm00038ab061350, Zm00038ab090650, Zm00038ab194270, Zm00038ab217300, Zm00038ab060870, Zm00038ab158210, Zm00038ab222370, Zm00038ab309620, Zm00038ab320900, Zm00038ab341460, Zm00038ab369800, Zm00038ab098490, Zm00038ab129950, Zm00038ab141440, Zm00038ab168440, Zm00038ab341620, Zm00038ab351170, Zm00038ab357850, Zm00038ab380550, Zm00038ab021780, Zm00038ab362830, Zm00038ab426380
